Organism: Saccharum spontaneum
Source: MapMan bin assignment (PLAZA 5.0)

Genes assigned to this bin (3):
- Sspon.01G0025100-1A
- Sspon.01G0025100-1P
- Sspon.01G0025100-2C

MapMan bin: Nucleotide metabolism > deoxynucleotides > catabolism > deoxyuridine triphosphatase (DUT)
Identifier: 6.3.3.2
Parent bin: Nucleotide metabolism > deoxynucleotides > catabolism
